Organism: Mannheimia haemolytica M42548, genome GCF_000376645.1 (Gammaproteobacteria); 5 of 13 orthologous groups of one pathway present.

- GadA, Aspartate 1-decarboxylase (COG0076; EC 4.1.1.11): MHH_RS18140 (WP_006248706.1, 511 aa)
  L-aspartate + H(+) = beta-alanine + CO2
- CoaA, Pantothenate kinase (COG1072; EC 2.7.1.33): MHH_RS17450 (WP_006249997.1, 316 aa)
  (R)-pantothenate + ATP = (R)-4'-phosphopantothenate + ADP + H(+)
- CoaBC, Phosphopantothenoylcysteine synthetase (COG0452; EC 4.1.1.36;EC 6.3.2.5): MHH_RS18095 (WP_006248716.1, 400 aa)
  N-[(R)-4-phosphopantothenoyl]-L-cysteine + H(+) = (R)-4'-phosphopantetheine + CO2; (R)-4'-phosphopantothenate + L-cysteine + CTP = N-[(R)-4-phosphopantothenoyl]-L-cysteine + CMP + diphosphate + H(+)
- CoaD, Phosphopantetheine adenylyltransferase (COG0669; EC 2.7.7.3): MHH_RS26490 (WP_006247847.1, 159 aa)
  (R)-4'-phosphopantetheine + ATP + H(+) = 3'-dephospho-CoA + diphosphate
- CoaE, Dephospho-CoA kinase (COG0237; EC 2.7.1.24): MHH_RS21535 (WP_006248405.1, 211 aa)
  3'-dephospho-CoA + ATP = ADP + CoA + H(+)
Not found in this genome: PanB (COG0413), PanE (COG1893), PanD (COG0853), PanC (COG0414), aPPS (COG1701), PanK (COG5146), PoK (COG1829), CAB4 (COG1019)

Pathway or system: Pantothenate/CoA biosynthesis.
